Riboflavin biosynthesis in Amanita thiersii Skay4041

Class: Cofactor biosynthesis. Proteins placed by automatic annotation (unreviewed entries).

Sub-pathway: 2-hydroxy-3-oxobutyl phosphate from D-ribulose 5-phosphate
Step 1 of 1: 3,4-dihydroxy-2-butanone-4-phosphate synthase (EC 4.1.99.12). Genes: AMATHDRAFT_74618 (A0A2A9NLR8)
  D-ribulose 5-phosphate = (2S)-2-hydroxy-3-oxobutyl phosphate + formate + H(+) [RHEA:18457]

Sub-pathway: riboflavin from 2-hydroxy-3-oxobutyl phosphate and 5-amino-6-(D-ribitylamino)uracil
Step 1 of 2: 6,7-dimethyl-8-ribityllumazine synthase (EC 2.5.1.78). Genes: AMATHDRAFT_428 (A0A2A9NZT3)
  (2S)-2-hydroxy-3-oxobutyl phosphate + 5-amino-6-(D-ribitylamino)uracil = 6,7-dimethyl-8-(1-D-ribityl)lumazine + phosphate + 2 H2O + H(+) [RHEA:26152]
